2-deoxy-D-ribose 1-phosphate degradation in Rodentibacter genomosp. 2

Class: Carbohydrate degradation. Proteins placed by automatic annotation (unreviewed entries).

Sub-pathway: D-glyceraldehyde 3-phosphate and acetaldehyde from 2-deoxy-alpha-D-ribose 1-phosphate
Step 2 of 2: deoxyribose-phosphate aldolase (EC 4.1.2.4). Genes: deoC (BKK55_08415, A0A1V3JE85), deoC (BKK55_07720, A0A1V3JEX6)
  2-deoxy-D-ribose 5-phosphate = D-glyceraldehyde 3-phosphate + acetaldehyde [RHEA:12821]
